Pathway: Chlorocyclohexane and chlorobenzene degradation - Streptomyces albidoflavus
KEGG pathway salb00361
Organism: Streptomyces albidoflavus (Prokaryotes > Bacteria > Actinomycetota > Streptomyces)
Derived from the reference map by orthology, which does not show that the pathway is active here.
Class: Metabolism > Xenobiotics biodegradation and metabolism

## Reactions
2,5-Dichloro-carboxymethylenebut-2-en-4-olide => 2,5-Dichloro-4-oxohex-2-enedioate. 2,5-Dichloro-carboxymethylenebut-2-en-4-olide + H2O <=> 2,5-Dichloro-4-oxohex-2-enedioate (R06835, EC 3.1.1.45). Catalysed by carboxymethylenebutenolidase: XNR_2481.
Chloroacetic acid => Glycolate. Chloroacetic acid + H2O <=> Glycolate + Hydrochloric acid (R05287, EC 3.8.1.2, 3.8.1.3). Catalysed by 2-haloacid dehalogenase: XNR_3357; haloacetate dehalogenase: XNR_3267.
cis-2-Chloro-4-carboxymethylenebut-2-en-1,4-olide => 2-Chloromaleylacetate. cis-2-Chloro-4-carboxymethylenebut-2-en-1,4-olide + H2O <=> 2-Chloromaleylacetate (R05511, EC 3.1.1.45). Catalysed by carboxymethylenebutenolidase: XNR_2481.
trans-4-Carboxymethylenebut-2-en-4-olide => 2-Maleylacetate. trans-4-Carboxymethylenebut-2-en-4-olide + H2O <=> 2-Maleylacetate (R06838, EC 3.1.1.45). Catalysed by carboxymethylenebutenolidase: XNR_2481.
cis-4-Carboxymethylenebut-2-en-4-olide => 2-Maleylacetate. cis-4-Carboxymethylenebut-2-en-4-olide + H2O <=> 2-Maleylacetate (R03893, EC 3.1.1.45). Catalysed by carboxymethylenebutenolidase: XNR_2481.
Protoanemonin => cis-Acetylacrylate. Protoanemonin + H2O <=> cis-Acetylacrylate (R05510, EC 3.1.1.45). Catalysed by carboxymethylenebutenolidase: XNR_2481.
2,3,5-Trichlorodienelactone => 2,3,5-Trichloromaleylacetate. 2,3,5-Trichlorodienelactone + H2O <=> 2,3,5-Trichloromaleylacetate (R09136, EC 3.1.1.45). Catalysed by carboxymethylenebutenolidase: XNR_2481.
